Organism: Kitasatospora cheerisanensis KCTC 2395. Proteins placed by automatic annotation (unreviewed entries).

Sub-pathway: L-alanine and anthranilate from L-kynurenine
Step 1 of 1: kynureninase (EC 3.7.1.3). Genes: kynU (KCH_24450, A0A066YX40)
  L-kynurenine + H2O = anthranilate + L-alanine + H(+) [RHEA:16813]
  3-hydroxy-L-kynurenine + H2O = 3-hydroxyanthranilate + L-alanine + H(+) [RHEA:25143]

Pathway: L-kynurenine degradation (amino-acid degradation) in Kitasatospora cheerisanensis KCTC 2395.
